AGORA2 Ruminococcus albus 8: Vitamin B12 metabolism
Organism: Ruminococcus albus 8
12 reactions and 3 genes.

1. adenosylcobinamide-phosphate synthase, EC 6.3.1.10
   adenosyl-cobyric acid + D-1-Aminopropan-2-ol O-phosphate + ATP → Adenosyl cobinamide phosphate + ADP + H+ + phosphate  (cytosol)
   Genes: 246199.4.298_33.peg

2. Adenosyl cobinamide phosphate guanyltransferase, EC 2.7.1.156
   Adenosyl cobinamide phosphate + GTP + H+ → Adenosine-GDP-cobinamide + Diphosphate  (cytosol)

3. Adenosylcobalamin 5-phosphate synthase, EC 3.1.3.73
   Adenosine-GDP-cobinamide + N1-(alpha-D-ribosyl)-5,6-dimethylbenzimidazole → Adenosylcobalamin + GMP + H+  (cytosol)

4. Cobinamide adenyltransferase, EC 2.5.1.17
   ATP + Cobinamide + H+ ⇌ Adenosyl cobinamide + triphosphate(5-)  (cytosol)

5. Adenosyl cobinamide kinase, EC 2.7.1.156
   Adenosyl cobinamide + ATP → Adenosyl cobinamide phosphate + ADP + H+  (cytosol)
   Genes: CUS_RS11915

6. Adenosyl cobinamide kinase (GTP), EC 2.7.1.156
   Adenosyl cobinamide + GTP → Adenosyl cobinamide phosphate + GDP + H+  (cytosol)
   Genes: CUS_RS11915

7. Oxygen Independent coproporphyrinogen-III oxidase, EC 1.3.99.22
   2 S-Adenosyl-L-methionine + Coproporphyrinogen III → 2 CO2 + 2 5-Deoxyadenosine + 2 L-methionine + Protoporphyrinogen IX  (cytosol)

8. protoporphyrinogen oxidase (anaerobic), EC 1.3.3.4
   3 Fumarate + Protoporphyrinogen IX → Protoporphyrin + 3 Succinate  (cytosol)

9. alpha-ribazole 5-phosphate phosphatase, EC 3.1.3.-
   N1-(5-Phospho-alpha-D-ribosyl)-5,6-dimethylbenzimidazole + H2O → phosphate + N1-(alpha-D-ribosyl)-5,6-dimethylbenzimidazole  (cytosol)
   Genes: CUS_RS02500

10. uroporphyrinogen methyltransferase, EC 2.1.1.107
   2 S-Adenosyl-L-methionine + Uroporphyrinogen III → 2 S-Adenosyl-L-homocysteine + dihydrosirohydrochlorin + H+  (cytosol)

11. sirohydrochlorin dehydrogenase (NAD), EC 1.3.1.76, 2.1.1.107
   dihydrosirohydrochlorin + NAD+ → H+ + NADH + sirohydrochlorin  (cytosol)

12. sirohydrochlorin ferrochelatase, EC 2.1.1.107, 1.3.1.76, 4.99.1.4
   Fe2+ + sirohydrochlorin → 3 H+ + Siroheme  (cytosol)

Genes: 246199.4.298_33.peg, CUS_RS11915, CUS_RS02500